Glycolysis in Cocos nucifera

Class: Carbohydrate degradation. Proteins placed by automatic annotation (unreviewed entries).

Sub-pathway: D-glyceraldehyde 3-phosphate and glycerone phosphate from D-glucose
Step 1 of 4: hexokinase (EC 2.7.1.1). Genes: COCNU_07G001670 (A0A8K0IDS8)
  D-fructose + ATP = D-fructose 6-phosphate + ADP + H(+) [RHEA:16125]
Step 1 of 4: hexokinase (EC 2.7.1.1); glucokinase (EC 2.7.1.2). Genes: COCNU_06G004360 (A0A8K0IBA3), COCNU_14G002980 (A0A8K0IUH0), COCNU_03G014710 (A0A8K0MYX5), COCNU_16G002570 (A0A8K0NDM2)
  D-glucose + ATP = D-glucose 6-phosphate + ADP + H(+) [RHEA:17825]
  a D-hexose + ATP = a D-hexose 6-phosphate + ADP + H(+) [RHEA:22740]
  D-fructose + ATP = D-fructose 6-phosphate + ADP + H(+) [RHEA:16125]
Step 2 of 4: glucose-6-phosphate isomerase (EC 5.3.1.9). Genes: pgi (COCNU_06G019190, A0A8K0IDL1), pgi (COCNU_13G003770, A0A8K0NBC3)
  alpha-D-glucose 6-phosphate = beta-D-fructose 6-phosphate [RHEA:11816]
Step 3 of 4: diphosphate--fructose-6-phosphate 1-phosphotransferase (EC 2.7.1.90). Genes: COCNU_08G004680 (A0A8K0N6M4), PFP-ALPHA (COCNU_11G001010, A0A8K0N8S5), COCNU_11G008400 (A0A8K0N9M9)
  beta-D-fructose 6-phosphate + diphosphate = beta-D-fructose 1,6-bisphosphate + phosphate + H(+) [RHEA:13613]
Step 3 of 4: 6-phosphofructokinase (EC 2.7.1.11). Genes: PFK (COCNU_02G001170, A0A8K0HYF4), COCNU_03G007410 (A0A8K0I2F1), PFK (COCNU_03G005950, A0A8K0I340), PFK (COCNU_11G006160, A0A8K0IP53), COCNU_13G002350 (A0A8K0IT55), PFK (COCNU_01G013210, A0A8K0MV05), PFK (COCNU_06G004710, A0A8K0N316), COCNU_14G003090 (A0A8K0NBH9)
  beta-D-fructose 6-phosphate + ATP = beta-D-fructose 1,6-bisphosphate + ADP + H(+) [RHEA:16109]
Step 4 of 4: fructose-bisphosphate aldolase (EC 4.1.2.13). Genes: COCNU_01G006670 (A0A8K0HV49), COCNU_02G005520 (A0A8K0HZ67), COCNU_02G010410 (A0A8K0HZC4), COCNU_03G009550 (A0A8K0I3T3), COCNU_07G006240 (A0A8K0IFH8), COCNU_11G001990 (A0A8K0IND6), COCNU_10G004500 (A0A8K0N8A5), COCNU_11G011210 (A0A8K0N9R2), COCNU_15G002290 (A0A8K0NDX9)
  beta-D-fructose 1,6-bisphosphate = D-glyceraldehyde 3-phosphate + dihydroxyacetone phosphate [RHEA:14729]

Sub-pathway: pyruvate from D-glyceraldehyde 3-phosphate
Step 3 of 5: phosphoglycerate mutase (2,3-diphosphoglycerate-dependent) (EC 5.4.2.11); phosphoglycerate mutase (2,3-diphosphoglycerate-independent) (EC 5.4.2.12). Genes: COCNU_12G005940 (A0A8K0IRS6), COCNU_16G005050 (A0A8K0IYJ6), COCNU_04G012190 (A0A8K0N0P0)
  (2R)-2-phosphoglycerate = (2R)-3-phosphoglycerate [RHEA:15901]
Step 5 of 5: pyruvate kinase (EC 2.7.1.40). Genes: L0L490, COCNU_03G001910 (A0A8K0I1D6), COCNU_04G005360 (A0A8K0I5B6), COCNU_04G011710 (A0A8K0I6M0), COCNU_06G015290 (A0A8K0ICX3), COCNU_08G009900 (A0A8K0II40), COCNU_09G007010 (A0A8K0IKA9), COCNU_10G002890 (A0A8K0IL56), COCNU_16G005360 (A0A8K0IZG5), COCNU_07G004170 (A0A8K0N445), COCNU_14G001910 (A0A8K0NBZ6), COCNU_14G011650 (A0A8K0NCY0)
  pyruvate + ATP = phosphoenolpyruvate + ADP + H(+) [RHEA:18157]

Not placed at a step:
Other members. Genes: Eno (Q3SAV9), COCNU_01G007390 (A0A8K0HUH0), COCNU_01G008930 (A0A8K0HVN0), COCNU_03G014530 (A0A8K0I4L4), COCNU_15G004060 (A0A8K0IWZ1), COCNU_03G012910 (A0A8K0MYS7), COCNU_10G008230 (A0A8K0N949)
